TCA cycle in Roseovarius tolerans DSM 11457
Subsystem of EMBL GEMs Roseovarius tolerans DSM 11457, a genome-scale metabolic model of Roseovarius tolerans DSM 11457. It holds 3 reactions and 4 genes.
The model file names no subsystems; reactions are grouped by the subsystem or pathway that their identifiers have in BiGG, VMH, KEGG or MetaCyc, so a group may be only a fragment of its pathway.

1. Pyruvate carboxylase (PC), EC 6.4.1.1
   ATP + Bicarbonate + Pyruvate -> ADP + H+ + Oxaloacetate + Phosphate  (cytosol)
   Genes: WP_074785905.1

2. Pyruvate dehydrogenase (dihydrolipoamide dehydrogenase) reversible (PDHcr), EC 1.8.1.4
   NAD+ + Dihydrolipoamide -> H+ + NADH + Lipoamide  (cytosol)
   Genes: WP_074784794.1 or WP_074785463.1

3. Oxoglutarate dehydrogenase (lipoamide) (AKGDa), EC 1.2.4.2
   2-Oxoglutarate + H+ + Lipoamide <-> CO2 + S Succinyldihydrolipoamide  (cytosol)
   Genes: WP_074785459.1

Genes: WP_074785459.1, WP_074785905.1, WP_074784794.1, WP_074785463.1